Vitamin B6 metabolism in unclassified Gemmiger (metagenomic species pangenome msp_0407)
Subsystem of Gut microbiome atlas model msp_0407, a genome-scale metabolic model of unclassified Gemmiger (metagenomic species pangenome msp_0407). It holds 5 reactions.
The model file names no subsystems; reactions are grouped by the subsystem or pathway that their identifiers have in BiGG, VMH, KEGG or MetaCyc, so a group may be only a fragment of its pathway.

1. ATP:pyridoxal 5'-phosphotransferase (rxn00124), EC 2.7.1.35
   ATP + Pyridoxal => ADP + Pyridoxal phosphate  (cytosol)

2. ATP:pyridoxal 5'-phosphotransferase (rxn01396), EC 2.7.1.35
   ATP + Pyridoxol => ADP + Pyridoxine phosphate  (cytosol)

3. ATP:pyridoxal 5'-phosphotransferase (rxn01807), EC 2.7.1.35
   ATP + PM => ADP + Pyridoxamine phosphate  (cytosol)

4. O-Phospho-4-hydroxy-L-threonine:2-oxoglutarate aminotransferase (rxn03445), EC 2.6.1.52
   2-Oxoglutarate + 4-(Phosphonooxy)-threonine <=> L-Glutamate + 2-Oxo-3-hydroxy-4-phosphobutanoate  (cytosol)

5. O-Phospho-4-hydroxy-L-threonine phospho-lyase (adding water) (rxn03446), EC 4.2.3.1
   H2O + 4-(Phosphonooxy)-threonine => Phosphate + H+ + 4-Hydroxy-L-threonine  (cytosol)